Organism: Pusillibacter faecalis. Proteins placed by automatic annotation (unreviewed entries).

Sub-pathway: IMP from hypoxanthine
Step 1 of 1: hypoxanthine phosphoribosyltransferase (EC 2.4.2.8). Genes: hpt (MM59RIKEN_15390, A0A810Q7T4)
  IMP + diphosphate = hypoxanthine + 5-phospho-alpha-D-ribose 1-diphosphate [RHEA:17973]
  GMP + diphosphate = guanine + 5-phospho-alpha-D-ribose 1-diphosphate [RHEA:25424]

Pathway: IMP biosynthesis via salvage pathway (purine metabolism) in Pusillibacter faecalis.
